Target: Syt17
Organism: Mus musculus (translated from human by orthology)
Identifier: Q920M7
Protein name: Synaptotagmin-17

Regulation collected from pathway and interaction resources:
1. Binding partners, no direction known: Aptx [HPRD, SPIKE; PMID 16713569, 17145710]; Ccdc85b [HPRD, SPIKE; PMID 16189514]; Mid2 [HINT, HuRI, IntAct; PMID 33961781, 25416956, 32296183]; Ninl [HPRD, SPIKE; PMID 16189514]; Traf2 [HuRI, IntAct; PMID 25416956, 32296183]; Tsc22d4 [HPRD, SPIKE; PMID 16189514, 17145710]